MapMan bin: Protein homeostasis > ubiquitin-proteasome system > membrane-associated protein degradation > ER-associated protein degradation (ERAD) > substrate processing > deubiquinating protease (OTU1)
Species: Salvia bowleyana
Database: MapMan bin assignment (PLAZA 5.0)
Identifier: 19.2.4.2.3.3
Parent bin: Protein homeostasis > ubiquitin-proteasome system > membrane-associated protein degradation > ER-associated protein degradation (ERAD) > substrate processing

Genes assigned to this bin (1):
- SalBow2G3164
